5-phospho-alpha-D-ribose 1-diphosphate biosynthesis in Natronospirillum operosum

Class: Metabolic intermediate biosynthesis. Proteins placed by automatic annotation (unreviewed entries).

Sub-pathway: 5-phospho-alpha-D-ribose 1-diphosphate from D-ribose 5-phosphate (route I)
Step 1 of 1: ribose-phosphate diphosphokinase (EC 2.7.6.1). Genes: prs (E4656_05890, A0A4Z0WBN3)
  D-ribose 5-phosphate + ATP = 5-phospho-alpha-D-ribose 1-diphosphate + AMP + H(+) [RHEA:15609]
